# ABC transporters - Curtobacterium sp. BH-2-1-1
KEGG pathway cub02010
Organism: Curtobacterium sp. BH-2-1-1 (Prokaryotes > Bacteria > Actinomycetota > Curtobacterium)
Genes are placed on KEGG's reference pathway by orthology. The organism may not use every step.
Class: Environmental Information Processing > Membrane transport

The ATP-binding cassette (ABC) transporters form one of the largest known protein families, and are widespread in bacteria, archaea, and eukaryotes. They couple ATP hydrolysis to active transport of a wide variety of substrates such as ions, sugars, lipids, sterols, peptides, proteins, and drugs. The structure of a prokaryotic ABC transporter usually consists of three components; typically two integral membrane proteins each having six transmembrane segments, two peripheral proteins that bind and hydrolyze ATP, and a periplasmic (or lipoprotein) substrate-binding protein. Many of the genes for the three components form operons as in fact observed in many bacterial and archaeal genomes. On the other hand, in a typical eukaryotic ABC transporter, the membrane spanning protein and the ATP-binding protein are fused, forming a multi-domain protein with the membrane-spanning domain (MSD) and the nucleotide-binding domain (NBD).

Interactions and regulation (reference wiring, genes placed by orthology):
Orthophosphate is linked to the complex of BJK06_10145 [pstB] + BJK06_10150 [pstA] + BJK06_10155 [pstC] + BJK06_10160 [pstS] (relation type not given).
Hemine is linked to the complex of BJK06_12320 [hrtA] + BJK06_12315 [hrtB] (relation type not given).
Spermidine/Putrescine is linked to the complex of BJK06_07850 [potA] + BJK06_07840 [potB] + BJK06_07835 [potC] + BJK06_07845 [potD] (relation type not given).
Molybdate is linked to the complex of BJK06_12155 [modC] + BJK06_12150 [modB] + BJK06_12145 [modA] (relation type not given).
Maltose/Maltodextrin is linked to BJK06_10260 [msmX] (relation type not given).
Betaine/Choline/L-Proline is linked to the complex of BJK06_14795 [proV] + BJK06_14800 [proW] + BJK06_14805 [proX] (relation type not given).
Betaine/Choline/L-Proline is linked to the complex of BJK06_08700 [opuA]/BJK06_15710 [opuA] + BJK06_08695 [opuBD] group (BJK06_08695 [opuBD], BJK06_08705 [opuBD], BJK06_15715 [opuBD], BJK06_15720 [opuBD]) + BJK06_08710 [opuC]/BJK06_15725 [opuC] (relation type not given).
Galactose oligosaccharide/Cyclomaltodextrin/Maltodextrin is linked to BJK06_10260 [msmX] (relation type not given).
L-Valine/L-Leucine/L-Isoleucine is linked to the complex of BJK06_09695 [livF] + BJK06_09690 [livG] + BJK06_09685 [livM] + BJK06_09680 [livH] (relation type not given).
Melibiose/Raffinose/Isomaltotriose is linked to the complex of BJK06_10260 [msmX] + BJK06_04115 [msmG]/BJK06_12865 [msmG]/BJK06_12930 [msmG] + BJK06_04120 [msmF]/BJK06_12870 [msmF]/BJK06_12935 [msmF] + BJK06_04125 [msmE]/BJK06_12875 [msmE]/BJK06_12940 [msmE] (relation type not given).
Mannitol/D-Sorbitol is linked to BJK06_10260 [msmX] (relation type not given).
D-Methionine is linked to the complex of BJK06_13340 [metN] + BJK06_13335 [metI] + BJK06_13345 [metQ] (relation type not given).
Sucrose/Maltose/alpha,alpha-Trehalose is linked to BJK06_10260 [msmX] (relation type not given).
Digalacturonate is linked to the complex of BJK06_01815 [aguG] + BJK06_01810 [aguF] + BJK06_01805 [aguE] (relation type not given).
Aldotetraouronic acid is linked to the complex of BJK06_00845 [lplC]/BJK06_11965 [lplC] + BJK06_00840 [lplB]/BJK06_11960 [lplB] + BJK06_00850 [lplA]/BJK06_11970 [lplA] (relation type not given).
Oligopeptide is linked to the complex of BJK06_03485 [oppF] + BJK06_03490 [oppC] + BJK06_03495 [oppB] + BJK06_03500 [oppA] (relation type not given).
alpha,alpha-Trehalose/Maltose is linked to the complex of BJK06_01590 [thuG]/BJK06_04145 [thuG] + BJK06_01595 [thuF]/BJK06_04150 [thuF] + BJK06_01600 [thuE]/BJK06_04155 [thuE] (relation type not given).
Glutathione is linked to the complex of BJK06_03475 [gsiA] + BJK06_03470 [gsiD] + BJK06_03465 [gsiC] + BJK06_03460 [gsiB] (relation type not given).
Cellobiose is linked to the complex of BJK06_10260 [msmX] + BJK06_13535 [cebG] + BJK06_13540 [cebF] + BJK06_13545 [cebE] (relation type not given).
Chitobiose is linked to the complex of BJK06_02625 [chiG] + BJK06_02630 [chiF] + BJK06_02635 [chiE] (relation type not given).
alpha-1,5-L-Arabinobiose/alpha-1,5-L-Arabinotriose/alpha-1,5-L-Arabinotetraose is linked to the complex of BJK06_10260 [msmX] + BJK06_11370 [araQ] + BJK06_11365 [araP] + BJK06_11360 [araN] (relation type not given).
Chitobiose is linked to the complex of BJK06_05690 [dasC] + BJK06_05695 [dasB] + BJK06_05700 [dasA] + BJK06_10260 [msmX] (relation type not given).
Coelichelin/Fe-enterobactin is linked to the complex of BJK06_12560 [desE]/BJK06_05405 [fagD] + BJK06_12575 [fepD]/BJK06_15445 [fepD] + fecE/BJK06_12565 [fepC] + BJK06_12570 [fepG]/BJK06_15450 [fepG] (relation type not given).
D-Glucose/D-Mannose is linked to BJK06_10260 [msmX] (relation type not given).
Adenosine/Inosine/Uridine is linked to the complex of BJK06_14325 [bmpA] + BJK06_14340 [nupC] + BJK06_14330 [nupA] + BJK06_14335 [nupB] (relation type not given).
AI-2/D-Ribose/D-Xylose is linked to the complex of BJK06_11575 [rbsA] + BJK06_11570 [rbsC] + BJK06_11580 [rbsB] (relation type not given).
Biotin is linked to BJK06_18025 [bioY] (relation type not given).
Biotin is linked to the complex of BJK06_02865 [ecfT] + BJK06_18025 [bioY] (relation type not given).

Genes:
BJK06_12145: molybdate ABC transporter substrate-binding protein [K02020]
BJK06_12150: molybdenum ABC transporter permease subunit [K02018]
BJK06_12155: hypothetical protein [K02017; EC 7.3.2.5]
BJK06_07845: ABC transporter substrate-binding protein [K11069]
BJK06_07835: hypothetical protein [K11070]
BJK06_07840: hypothetical protein [K11071]
BJK06_07850: spermidine/putrescine ABC transporter ATP-binding protein [K11072; EC 7.6.2.11]
BJK06_14805: glycine/betaine ABC transporter substrate-binding protein [K02002]
BJK06_14800: glycine/betaine ABC transporter permease [K02001]
BJK06_14795: glycine betaine ABC transporter ATP-binding protein [K02000; EC 7.6.2.9]
BJK06_08710: glycine/betaine ABC transporter substrate-binding protein [K05845]
BJK06_15725: hypothetical protein [K05845]
BJK06_08695: ABC transporter permease [K05846]
BJK06_08705: ABC transporter permease [K05846]
BJK06_15715: ABC transporter permease [K05846]
BJK06_15720: ABC transporter permease [K05846]
BJK06_08700: ABC transporter [K05847; EC 7.6.2.9]
BJK06_15710: ABC transporter ATP-binding protein [K05847; EC 7.6.2.9]
BJK06_10260: sugar ABC transporter ATP-binding protein [K10112; EC 7.5.2.-]
BJK06_04125: sugar ABC transporter substrate-binding protein [K10117]
BJK06_12875: carbohydrate-binding protein [K10117]
BJK06_12940: ABC transporter substrate-binding protein [K10117]
BJK06_04120: sugar ABC transporter permease [K10118]
BJK06_12870: sugar ABC transporter permease [K10118]
BJK06_12935: ABC transporter [K10118]
BJK06_04115: thiamine ABC transporter ATP-binding protein [K10119]
BJK06_12865: ABC transporter permease [K10119]
BJK06_12930: ABC transporter [K10119]
BJK06_01805: ABC transporter [K17241]
BJK06_01810: sugar ABC transporter permease [K17242]
BJK06_01815: sugar ABC transporter permease [K17243]
BJK06_00850: hypothetical protein [K17318]
BJK06_11970: hypothetical protein [K17318]
BJK06_00840: polysaccharide ABC transporter ATP-binding protein [K17319]
BJK06_11960: polysaccharide ABC transporter ATP-binding protein [K17319]
BJK06_00845: ABC transporter permease [K17320]
BJK06_11965: ABC transporter permease [K17320]
BJK06_01600: ABC transporter substrate-binding protein [K10236]
BJK06_04155: hypothetical protein [K10236]
BJK06_01595: ABC transporter permease [K10237]
BJK06_04150: sugar ABC transporter permease [K10237]
BJK06_01590: sugar ABC transporter permease [K10238]
BJK06_04145: sugar ABC transporter permease [K10238]
BJK06_13545: sugar ABC transporter substrate-binding protein [K10240]
BJK06_13540: cytochrome C biogenesis protein [K10241]
BJK06_13535: sugar ABC transporter permease [K10242]
BJK06_05700: ABC transporter substrate-binding protein [K17329]
BJK06_05695: ABC transporter permease [K17330]
BJK06_05690: sugar ABC transporter permease [K17331]
BJK06_02635: sugar ABC transporter substrate-binding protein [K17244]
BJK06_02630: ABC transporter permease [K17245]
BJK06_02625: ABC transporter permease [K17246]
BJK06_11360: sugar ABC transporter substrate-binding protein [K17234]
BJK06_11365: sugar ABC transporter permease [K17235]
BJK06_11370: sugar ABC transporter permease [K17236]
BJK06_05980: sugar ABC transporter substrate-binding protein [K10546]
BJK06_12680: sugar ABC transporter substrate-binding protein [K10546]
BJK06_05975: sugar ABC transporter permease [K10547]
BJK06_12670: sugar ABC transporter permease [K10547]
BJK06_05970: ABC transporter ATP-binding protein [K10548; EC 7.5.2.-]
BJK06_12675: ABC transporter ATP-binding protein [K10548; EC 7.5.2.-]
BJK06_14325: BMP family ABC transporter substrate-binding protein [K07335]
BJK06_14335: ABC transporter permease [K23535]
BJK06_14340: ABC transporter permease [K23536]
BJK06_14330: heme ABC transporter ATP-binding protein [K23537]
BJK06_11580: sugar ABC transporter substrate-binding protein [K10439]
BJK06_11570: ribose ABC transporter permease [K10440]
BJK06_11575: ATPase [K10441; EC 7.5.2.7]
BJK06_10160: phosphate ABC transporter substrate-binding protein PstS [K02040]
BJK06_10155: phosphate ABC transporter permease subunit PstC [K02037]
BJK06_10150: phosphate ABC transporter, permease protein PstA [K02038]
BJK06_10145: phosphate ABC transporter ATP-binding protein [K02036; EC 7.3.2.1]
BJK06_09680: branched-chain amino acid ABC transporter permease [K01997]
BJK06_09685: branched-chain amino acid ABC transporter permease [K01998]
BJK06_09690: ABC transporter ATP-binding protein [K01995]
BJK06_09695: ABC transporter ATP-binding protein [K01996]
BJK06_13345: metal ABC transporter substrate-binding protein [K02073]
BJK06_13335: methionine ABC transporter ATP-binding protein [K02072]
BJK06_13340: methionine ABC transporter ATP-binding protein [K02071]
BJK06_03500: ABC transporter substrate-binding protein [K15580]
BJK06_03495: ABC transporter permease [K15581]
BJK06_03490: peptide ABC transporter permease [K15582]
BJK06_03485: ABC transporter ATP-binding protein [K10823]
BJK06_03460: hypothetical protein [K13889]
BJK06_03465: peptide ABC transporter permease [K13890]
BJK06_03470: peptide ABC transporter permease [K13891]
BJK06_03475: peptide ABC transporter ATP-binding protein [K13892]
BJK06_12560: hypothetical protein [K25287]
BJK06_05405: ABC transporter substrate-binding protein [K25286]
BJK06_12575: iron ABC transporter permease [K23186]
BJK06_15445: iron ABC transporter permease [K23186]
BJK06_12570: iron ABC transporter [K23187]
BJK06_15450: iron ABC transporter [K23187]
fecE (BJK06_00775): iron-dicitrate transporter ATP-binding subunit [K23188; EC 7.2.2.17, 7.2.2.-]
BJK06_12565: cobalamin/Fe3+-siderophore ABC transporter ATP-binding protein [K23188; EC 7.2.2.17, 7.2.2.-]
BJK06_18025: BioY protein [K03523]
BJK06_02865: ABC transporter [K16785]
BJK06_12315: ABC transporter substrate-binding protein [K09813]
BJK06_12320: ABC transporter ATP-binding protein [K09814; EC 7.6.2.-]
BJK06_01215: cell division protein FtsX [K09811]
BJK06_01220: cell division ATP-binding protein FtsE [K09812]
BJK06_15745: thiol reductant ABC exporter subunit CydC [K16012]
BJK06_15740: thiol reductant ABC exporter subunit CydD [K16013]
